One subsystem of EMBL GEMs Geobacter sulfurreducens PCA, a genome-scale metabolic model of Geobacter sulfurreducens PCA: 6 reactions and 6 genes.
The model file names no subsystems; reactions are grouped by the subsystem or pathway that their identifiers have in BiGG, VMH, KEGG or MetaCyc, so a group may be only a fragment of its pathway.

1. Adenylate kinase (Inorganic triphosphate), EC 2.7.4.3
   AMP + Inorganic triphosphate ⇌ ADP + Diphosphate  (cytosol)
   Genes: NP_953879.1

2. CMP deaminase, EC 3.5.4.12
   CMP + H+ + H2O → Ammonium + UMP  (cytosol)
   Genes: NP_952737.1

3. CTP synthase  NH3, EC 6.3.4.2
   ATP + Ammonium + UTP → ADP + CTP + 2 H+ + Phosphate  (cytosol)
   Genes: NP_952944.1

4. 5-Methylcytosine aminohydrolase, EC 3.5.4.1
   H+ + H2O + 5-Methylcytosine ⇌ Ammonium + Thymine  (cytosol)
   Genes: NP_951127.1

5. Nicotinamide adenine dinucleotide phosphate cyclase
   NADP+ → NMN + 3',5'-cyclic adenosine monophosphate-2'-phosphate  (cytosol)
   Genes: NP_952986.1 or NP_953111.1

6. 3',5'-cyclic adenylate-2'-phosphate 2'-phosphatase
   H2O + 3',5'-cyclic adenosine monophosphate-2'-phosphate → CAMP + H+ + Phosphate  (cytosol)

Genes: NP_953879.1, NP_952737.1, NP_952944.1, NP_951127.1, NP_952986.1, NP_953111.1

Subsystem: Nucleotide Metabolism